A KEGG organism pathway
Organism: Bradyrhizobium vignae (Prokaryotes > Bacteria > Alphaproteobacteria > Bradyrhizobium)
Genes are placed on KEGG's reference pathway by orthology. The organism may not use every step.

Reactions:
- 1-Acyl-sn-glycerol 3-phosphate => Phosphatidate. Phosphatidate + CoA <=> 1-Acyl-sn-glycerol 3-phosphate + Acyl-CoA (R02241, EC 2.3.1.51). Catalysed by 1-acyl-sn-glycerol-3-phosphate acyltransferase: BRAD3257_0907.
- 1,2-Diacyl-sn-glycerol => Triacylglycerol. Triacylglycerol + CoA <=> 1,2-Diacyl-sn-glycerol + Acyl-CoA (R02251, EC 2.3.1.20). Catalysed by wax synthase / diacylglycerol O-acyltransferase: BRAD3257_5829.
- Glycerol => sn-Glycerol 3-phosphate. ATP + Glycerol <=> ADP + sn-Glycerol 3-phosphate (R00847, EC 2.7.1.30). Catalysed by glycerol kinase: glpK (BRAD3257_8231).
- Acyl phosphate + sn-Glycerol 3-phosphate => 1-Acyl-sn-glycerol 3-phosphate. Acyl phosphate + sn-Glycerol 3-phosphate <=> 1-Acyl-sn-glycerol 3-phosphate + Orthophosphate (R12241, EC 2.3.1.275). Catalysed by acyl phosphate:glycerol-3-phosphate acyltransferase: plsY (BRAD3257_3949).
- 1,2-Diacyl-sn-glycerol => Phosphatidate. ATP + 1,2-Diacyl-sn-glycerol <=> ADP + Phosphatidate (R02240, EC 2.7.1.107). Catalysed by diacylglycerol kinase (ATP): BRAD3257_5263.
- 1,2-Diacyl-sn-glycerol => 1,2-Diacyl-3-alpha-D-glucosyl-sn-glycerol. UDP-glucose + 1,2-Diacyl-sn-glycerol <=> UDP + 1,2-Diacyl-3-alpha-D-glucosyl-sn-glycerol (R10850, EC 2.4.1.337). Catalysed by 1,2-diacylglycerol 3-alpha-glucosyltransferase/glucuronosyltransferase: BRAD3257_2617, BRAD3257_3212.
- Glycerone => Glycerone phosphate. Phosphoenolpyruvate + Glycerone <=> Pyruvate + Glycerone phosphate (R01012, EC 2.7.1.121). Catalysed by phosphoenolpyruvate---glycerone phosphotransferase subunit DhaK: dhaK (BRAD3257_5302); phosphoenolpyruvate---glycerone phosphotransferase subunit DhaL: dhaL (BRAD3257_5307); phosphoenolpyruvate---glycerone phosphotransferase subunit DhaM: BRAD3257_5306.
- D-Glyceraldehyde <=> D-Glycerate. D-Glyceraldehyde + NAD+ + H2O <=> D-Glycerate + NADH + H+ (R01752, EC 1.2.1.3). Catalysed by aldehyde dehydrogenase (NAD+): dhaS (BRAD3257_1044), ald (BRAD3257_1793), puuC (BRAD3257_2293), ald (BRAD3257_2370), dhaS (BRAD3257_2382), ald (BRAD3257_4950), ald (BRAD3257_5891).
- D-Glycerate => 2-Phospho-D-glycerate. D-Glycerate + ATP <=> 2-Phospho-D-glycerate + ADP (R08572, EC 2.7.1.165). Catalysed by glycerate 2-kinase: ttuD (BRAD3257_8251).
- Acyl-[acyl-carrier protein] => Acyl phosphate. Acyl-[acyl-carrier protein] + Orthophosphate <=> Acyl phosphate + Acyl-carrier protein (R12240, EC 2.3.1.274). Catalysed by phosphate acyltransferase: plsX (BRAD3257_4031).

Name of this pathway: Glycerolipid metabolism - Bradyrhizobium vignae
KEGG pathway bvz00561
Class: Metabolism > Lipid metabolism
